cis-vaccenate biosynthesis in Globisporangium ultimum
Subsystem of 16bestgem Pythium ultimum, a genome-scale metabolic model of Globisporangium ultimum. It holds 4 reactions and 14 genes.

reaction | equation | compartment | EC | gene rule | PMID
2.3.1.179-RXN: (Z)-hexadec-11-enoyl-[acyl-carrier protein]:malonyl-[acyl-carrier protein] C-acyltransferase (decarboxylating) | a palmitoleoyl-[acp] + a malonyl-[acp] + H+ -> an (11Z)-3-oxooctadec-11-enoyl-[acp] + CO2 + a soluble [acyl-carrier protein] | cytosol | - | (PYU1_T004024) or (PYU1_T013614) | -
RXN-9556: 3-oxo-cis-vaccenoyl-[acyl-carrier protein] reductase | an (11Z)-3-oxooctadec-11-enoyl-[acp] + NADPH + H+ -> a (3R,11Z)-3-hydroxyoctadec-11-enoyl-[acp] + NADP+ | cytosol | - | (PYU1_T004188) or (PYU1_T004847) or (PYU1_T002328 and PYU1_T004492 and PYU1_T008355) or (PYU1_T014891) | -
RXN-9558 | a (2E,11Z)-octadeca-2,11-dienoyl-[acp] + NADH + H+ -> a cis-vaccenoyl-[acp] + NAD+ | cytosol | - | (PYU1_T000479) or (PYU1_T012418) or (PYU1_T012420) or (PYU1_T001480) | -
RXN-9555 | a cis-vaccenoyl-[acp] + H2O -> cis-vaccenate + a soluble [acyl-carrier protein] + H+ | cytosol | - | PYU1_T003981 and PYU1_T003980 | -

Genes: PYU1_T004024, PYU1_T013614, PYU1_T003981, PYU1_T003980, PYU1_T004188, PYU1_T004847, PYU1_T002328, PYU1_T004492, PYU1_T008355, PYU1_T014891, PYU1_T000479, PYU1_T012418, PYU1_T012420, PYU1_T001480